Staphylococcus chromogenes 20B

Carbohydrate-active enzymes of this genome, by CAZy family (locus or protein name [GenBank protein]).
Taxonomy ID: 46126
Lineage: cellular organisms; Bacteria; Bacillati; Bacillota; Bacilli; Caryophanales; Staphylococcaceae; Staphylococcus
Glycoside Hydrolases (GH) in 13 proteins; GlycosylTransferases (GT) in 16 proteins; Carbohydrate Esterases (CE) in 1 proteins; Carbohydrate-Binding Modules (CBM) in 2 proteins

GH1
  DWB92_00630 [QDW81424.1]
  DWB92_03170 (LacG) [QDW81852.1]
GH13
  DWB92_09400 [QDW82840.1]
  DWB92_11535 [QDW83193.1]
GH19
  DWB92_08555 (fragment) [QDW83355.1]
GH32
  DWB92_03885 [QDW81960.1]
GH35
  DWB92_00515 [QDW81404.1]
GH73
  DWB92_01595 [QDW83307.1]
  DWB92_02745 [QDW81782.1]
  DWB92_08585 [QDW82707.1]
  DWB92_05305 [QDW82176.1]
GH170
  DWB92_02695 [QDW81774.1]
GHnc
  DWB92_01890 (fragment) [QDW81637.1]
GT2
  DWB92_01660 [QDW81599.1]
  DWB92_00425 [QDW81388.1]
  DWB92_01650 [QDW81597.1]
GT4
  DWB92_06740 (BshA) [QDW82419.1]
  DWB92_08510 [QDW82699.1]
  DWB92_00960 (GtfA) [QDW81480.1]
  DWB92_08525 [QDW82701.1]
  DWB92_02435 [QDW81729.1]
GT26
  DWB92_10655 [QDW83053.1]
GT28
  DWB92_06900 [QDW82447.1]
  DWB92_09020 [QDW82777.1]
GT51
  DWB92_06780 [QDW82426.1]
  DWB92_05505 [QDW83333.1]
  DWB92_04375 [QDW82044.1]
GT119
  DWB92_08230 [QDW82655.1]
  DWB92_03685 [QDW81929.1]
CE9
  DWB92_04630 (NagA) [QDW82064.1]
CBM50+CBM50
  DWB92_10540 [QDW83037.1]
CBM50+CBM50+CBM50
  DWB92_11600 [QDW83204.1]